A KEGG organism pathway
Organism: Virgibacillus halodenitrificans (Prokaryotes > Bacteria > Bacilli > Virgibacillus)
Derived from the reference map by orthology, which does not show that the pathway is active here.

[Reactions]
- D-Ribose 5-phosphate + D-Glyceraldehyde 3-phosphate + L-Glutamine => Pyridoxal phosphate. D-Ribose 5-phosphate + D-Glyceraldehyde 3-phosphate + L-Glutamine <=> Pyridoxal phosphate + L-Glutamate + 3 H2O + Orthophosphate (R10089, EC 4.3.3.6). Catalysed by pyridoxal 5'-phosphate synthase pdxS subunit: BME96_00065; pyridoxal 5'-phosphate synthase pdxT subunit: BME96_00070.
- O-Phospho-4-hydroxy-L-threonine => 4-Hydroxy-L-threonine. O-Phospho-4-hydroxy-L-threonine + H2O <=> 4-Hydroxy-L-threonine + Orthophosphate (R05086, EC 4.2.3.1). Catalysed by threonine synthase: BME96_01500.
- Pyridoxal => Pyridoxal phosphate. ATP + Pyridoxal <=> ADP + Pyridoxal phosphate (R00174, EC 2.7.1.35). Catalysed by pyridoxine kinase: BME96_02045, BME96_14325.
- Pyridoxine => Pyridoxine phosphate. ATP + Pyridoxine <=> ADP + Pyridoxine phosphate (R01909, EC 2.7.1.35). Catalysed by pyridoxine kinase: BME96_02045, BME96_14325.
- Pyridoxamine => Pyridoxamine phosphate. ATP + Pyridoxamine <=> ADP + Pyridoxamine phosphate (R02493, EC 2.7.1.35). Catalysed by pyridoxine kinase: BME96_02045, BME96_14325.

The pathway described above: Vitamin B6 metabolism - Virgibacillus halodenitrificans
KEGG pathway vhl00750
Class: Metabolism > Metabolism of cofactors and vitamins

[Modules complete in this genome]
- Pyridoxal phosphate biosynthesis, R5P + glyceraldehyde-3P + glutamine => pyridoxal-P (M00916)
